Biogenic amines are oxidatively deaminated to aldehydes by MAOA and MAOB

Organism: Dictyostelium discoideum
Source: Reactome R-DDI-141333; GO: xenobiotic metabolic process (GO:0006805)

Inferred computationally, by protein orthology, from the curated human pathway; names of forms and residue numbers follow that pathway's proteins.

References, PMID: 11468017, 9443166

Parent pathway: Amine Oxidase reactions

Steps (the source gives no order):

Step 1. MAOA:FAD oxidatively deaminates of 5HT
Reaction: O2 + 5HT + H2O -> 5HIALD + NH4+ + H2O2
Takes place in: cytosol
Catalyst: MAOA:FAD [mitochondrial outer membrane], primary methylamine oxidase activity (EC 1.4.3.21)
Where:
  5HT = serotonin(1+)
  5HIALD = (5-hydroxyindol-3-yl)acetaldehyde
  MAOA:FAD = complex of Homologues of MAOA, FAD(3-)
  Homologues of MAOA = any of MAOA, MAOA (maoD), maoB-1, maoC-1
References, PMID: 6408492, 2764901

Step 2. MAOB inhibitors bind MAOB:FAD
Reaction: MAOB Inhibitors [cytosol] + MAOB:FAD [mitochondrial outer membrane] -> MAOB:FAD:MAOB Inhibitors [mitochondrial outer membrane]
Where:
  MAOB Inhibitors = any of TVP-1012, safinamide, GNF-Pf-695, Parnate®, selegiline
  TVP-1012 = rasagiline [Guide to Pharmacology:6641]
  safinamide = safinamide [Guide to Pharmacology:8291]
  GNF-Pf-695 = moclobemide [Guide to Pharmacology:7428]
  Parnate® = tranylcypromine [Guide to Pharmacology:5281]
  selegiline = selegiline [Guide to Pharmacology:6639]
  MAOB:FAD = complex of MAOB (maoD), FAD(3-)
  MAOB:FAD:MAOB Inhibitors = complex of MAOB Inhibitors, MAOB:FAD
References, PMID: 11159700, 21377879, 15974574, 24139167, 21680183, 15027868, 15110846

Step 3. MAOA inhibitors bind MAOA:FAD
Reaction: MAOA:FAD [mitochondrial outer membrane] + MAOA Inhibitors [cytosol] -> MAOA:FAD:MAOA Inhibitors [mitochondrial outer membrane]
Where:
  MAOA Inhibitors = any of GNF-Pf-695, pirlindole, Parnate®, selegiline, toloxatone, isocarboxazid, bifemelane
  pirlindole = pirlindole [Guide to Pharmacology:6638]
  toloxatone = toloxatone [PubChem Compound:34521]
  isocarboxazid = isocarboxazid [Guide to Pharmacology:7204]
  bifemelane = bifemelane [Guide to Pharmacology:11742]
  MAOA:FAD:MAOA Inhibitors = complex of MAOA:FAD, MAOA Inhibitors
References, PMID: 18426226, 8875133, 21680183, 9564636, 31045589, 15110846, 26316187, 1705137, 21200377

Step 4. MAOB:FAD oxidatively deaminates TYR
Reaction: TYR + O2 + H2O -> HPHAC + NH3 + H2O2
Takes place in: cytosol
Catalyst: MAOB:FAD [mitochondrial outer membrane], primary methylamine oxidase activity (EC 1.4.3.21)
Where:
  TYR = tyramine
  HPHAC = (4-hydroxyphenyl)acetaldehyde
References, PMID: 4016087

Step 5. MAOB:FAD oxidatively deaminates of PEA
Reaction: PEA + O2 + H2O -> Phenylacetaldehyde + NH3 + H2O2
Takes place in: cytosol
Catalyst: MAOB:FAD [mitochondrial outer membrane], primary methylamine oxidase activity (EC 1.4.3.21)
Where:
  PEA = 2-phenylethylamine
References, PMID: 6788990

Participating genes (4): maoA, maoB-1, maoC-1, maoD